L-lysine degradation via saccharopine pathway in Leptospira biflexa serovar Patoc strain 'Patoc 1 (Paris)'

Class: Amino-acid degradation. Proteins placed by automatic annotation (unreviewed entries).

Sub-pathway: glutaryl-CoA from L-lysine
Step 6 of 6: dihydrolipoyllysine-residue succinyltransferase (EC 2.3.1.61). Genes: sucB (LEPBI_I1058, B0SMZ4)
  N(6)-[(R)-dihydrolipoyl]-L-lysyl-[protein] + succinyl-CoA = N(6)-[(R)-S(8)-succinyldihydrolipoyl]-L-lysyl-[protein] + CoA [RHEA:15213]
